Pinene, camphor and geraniol degradation - Glaciimonas sp. PAMC28666
KEGG pathway glc00907
Organism: Glaciimonas sp. PAMC28666 (Prokaryotes > Bacteria > Betaproteobacteria > Glaciimonas)
Genes are placed on KEGG's reference pathway by orthology. The organism may not use every step.
Class: Metabolism > Metabolism of terpenoids and polyketides

[Reactions]
- 3-Hydroxy-3-(4-methylpent-3-en-1-yl)glutaryl-CoA => 7-Methyl-3-oxo-6-octenoyl-CoA. 3-Hydroxy-3-(4-methylpent-3-en-1-yl)glutaryl-CoA <=> 7-Methyl-3-oxo-6-octenoyl-CoA + Acetate (R08090, EC 4.1.3.4). Catalysed by hydroxymethylglutaryl-CoA lyase: JQN73_09115, JQN73_15755, JQN73_18605.
- 7-Methyl-3-oxo-6-octenoyl-CoA => 5-Methylhex-4-enoyl-CoA. 7-Methyl-3-oxo-6-octenoyl-CoA + CoA <=> 5-Methylhex-4-enoyl-CoA + Acetyl-CoA (R08091, EC 2.3.1.16). Catalysed by acetyl-CoA acyltransferase: JQN73_06080.
- (2E)-5-Methylhexa-2,4-dienoyl-CoA => 3-Hydroxy-5-methylhex-4-enoyl-CoA. (2E)-5-Methylhexa-2,4-dienoyl-CoA + H2O <=> 3-Hydroxy-5-methylhex-4-enoyl-CoA (R08093, EC 4.2.1.17). Catalysed by enoyl-CoA hydratase: JQN73_11845.
- 3-Hydroxy-5-methylhex-4-enoyl-CoA => 5-Methyl-3-oxo-4-hexenoyl-CoA. 3-Hydroxy-5-methylhex-4-enoyl-CoA + NAD+ <=> 5-Methyl-3-oxo-4-hexenoyl-CoA + NADH + H+ (R08094, EC 1.1.1.35). Catalysed by 3-hydroxyacyl-CoA dehydrogenase: JQN73_16875.
- 5-Methyl-3-oxo-4-hexenoyl-CoA => 3-Methylcrotonyl-CoA. 5-Methyl-3-oxo-4-hexenoyl-CoA + CoA <=> 3-Methylcrotonyl-CoA + Acetyl-CoA (R08095, EC 2.3.1.16). Catalysed by acetyl-CoA acyltransferase: JQN73_06080.
- cis-2-Methyl-5-isopropylhexa-2,5-dienoyl-CoA => 3-Hydroxy-2,6-dimethyl-5-methylene-heptanoyl-CoA. cis-2-Methyl-5-isopropylhexa-2,5-dienoyl-CoA + H2O <=> 3-Hydroxy-2,6-dimethyl-5-methylene-heptanoyl-CoA (R06411, EC 4.2.1.17). Catalysed by enoyl-CoA hydratase: JQN73_11845.
- trans-2-Methyl-5-isopropylhexa-2,5-dienoyl-CoA => 3-Hydroxy-2,6-dimethyl-5-methylene-heptanoyl-CoA. trans-2-Methyl-5-isopropylhexa-2,5-dienoyl-CoA + H2O <=> 3-Hydroxy-2,6-dimethyl-5-methylene-heptanoyl-CoA (R06412, EC 4.2.1.17). Catalysed by enoyl-CoA hydratase: JQN73_11845.
